EMBL GEMs Actinoplanes missouriensis 431: Starch and sucrose metabolism
Organism: Actinoplanes missouriensis 431
4 reactions and 6 genes.
The model file names no subsystems; reactions are grouped by the subsystem or pathway that their identifiers have in BiGG, VMH, KEGG or MetaCyc, so a group may be only a fragment of its pathway.

1. Beta-glucosidase (BGLA), EC 3.2.1.74
   H2O + Cellobiose -> 2 D-Glucose  (cytosol)
   Genes: WP_014441832.1 or WP_014443888.1

2. Maltose 6  phosphate glucosidase (MAL6PG), EC 3.2.1.122
   H2O + Maltose 6'-phosphate -> D-Glucose 6-phosphate + D-Glucose  (cytosol)
   Genes: WP_014445640.1

3. Alpha glucosidase (MALT), EC 3.2.1.20
   H2O + Maltose -> 2 D-Glucose  (cytosol)
   Genes: WP_014441159.1 or WP_014446681.1

4. Maltose phosphorylase (MPL), EC 2.4.1.8
   Maltose + Phosphate -> D-Glucose + Beta D Glucose 1 phosphate  (cytosol)
   Genes: WP_014440521.1

Genes: WP_014441832.1, WP_014443888.1, WP_014445640.1, WP_014441159.1, WP_014446681.1, WP_014440521.1